Aminoacyl-tRNA biosynthesis - Wukongibacter sp. M2B1
KEGG pathway wuk00970
Organism: Wukongibacter sp. M2B1 (Prokaryotes > Bacteria > Clostridia > Wukongibacter)
Derived from the reference map by orthology, which does not show that the pathway is active here.
Only part of this genome's gene assignments is listed here.
Class: Genetic Information Processing > Translation

[Reactions]
* L-Asparagine => L-Asparaginyl-tRNA(Asn). ATP + L-Asparagine + tRNA(Asn) <=> AMP + Diphosphate + L-Asparaginyl-tRNA(Asn) (R03648, EC 6.1.1.22). Catalysed by asparaginyl-tRNA synthetase: asnS (R9X45_26430).
